Organism: Medicago truncatula
Source: MapMan bin assignment (PLAZA 5.0)

Regulatory (1):
Medtr7g070280

Regulatory (1):
Medtr4g109960

MapMan bin: Protein translocation > plasmodesmata intercellular trafficking
Identifier: 23.6
Parent bin: Protein translocation
Child terms with annotated genes: Protein translocation > plasmodesmata intercellular trafficking > regulatory protein (SIEL) (1); Protein translocation > plasmodesmata intercellular trafficking > regulatory protein (MPB2C) (1)
